Rpl15
Organism: Rattus norvegicus (translated from human by orthology)
Evidence: text mining, prediction, high-throughput screens or automatic expansion of pathway diagrams; not curated as such by hand
Identifier: P61314
Protein name: Large ribosomal subunit protein eL15

Text-mined or predicted regulation:
1. Myc (Myc proto-oncogene protein) regulates transcription of Rpl15 [ENCODE-proximal, HTRIdb, RegNetwork, TRED, DoRothEA confidence D; PMID 18414489]
2. Transcription factors without a cited paper, each regulates transcription of Rpl15: A6IQQ6, Brf2, Pax6 [ReMap, DoRothEA confidence D]; E2f4, Egr1, Ets1, Hnf4a [PAZAR, DoRothEA confidence D]; Ep300 [ENCODE-distal]; Gtf2b, Taf1, Tbp [ENCODE-proximal]; Sp1 [RegNetwork, TRED, DoRothEA confidence D]